Organism: Chenopodium quinoa
Source: MapMan bin assignment (MapMan store resource 546)

Genes assigned to this bin (4):
aur62007257-ra, aur62012300-ra, aur62018743-ra, aur62022939-ra

MapMan bin: Photosynthesis > photorespiration > glycine decarboxylase complex > lipoamide-containing component H-protein
Identifier: 1.3.4.4
Parent bin: Photosynthesis > photorespiration > glycine decarboxylase complex
